Pathway: Exopolysaccharide biosynthesis - Streptococcus macedonicus
KEGG pathway smn00543
Organism: Streptococcus macedonicus (Prokaryotes > Bacteria > Bacilli > Streptococcus)
The steps and any description are KEGG's general ones. This genome's genes are matched to them by orthology.
Class: Metabolism > Glycan biosynthesis and metabolism

[Genes]
tagO (SMA_0346): Undecaprenyl-phosphate N-acetylglucosaminyl 1-phosphate transferase [K02851; EC 2.7.8.33, 2.7.8.35]
cysE (SMA_0248): Serine acetyltransferase [K00640; EC 2.3.1.30]
